# Cobalamin transport and metabolism - Natronomonas pharaonis
KEGG pathway nph04980
Organism: Natronomonas pharaonis (Prokaryotes > Archaea > Methanobacteriota > Natronomonas)
The steps and any description are KEGG's general ones. This genome's genes are matched to them by orthology.
Class: Organismal Systems > Digestive system

Interactions and regulation (reference wiring, genes placed by orthology):
pduO activates Cob(II)alamin by binding.
Cobamide coenzyme binds ygfD.

Genes:
pduO (NP_3008A): cob(I)alamin adenosyltransferase [K00798; EC 2.5.1.17]
ygfD (NP_2712A): GTPase [K07588; EC 3.6.5.-]
